Isopentenyl diphosphate biosynthesis via mevalonate pathway in Ixodes ricinus

Class: Isoprenoid biosynthesis. Proteins placed by automatic annotation (unreviewed entries).

Other members. Genes: V5GWS3
